One subsystem of EMBL GEMs Flavobacterium johnsoniae UW101 UW101 ATCC 17061, a genome-scale metabolic model of Flavobacterium johnsoniae UW101 UW101 ATCC 17061: 4 reactions and 3 genes.
The model file names no subsystems; reactions are grouped by the subsystem or pathway that their identifiers have in BiGG, VMH, KEGG or MetaCyc, so a group may be only a fragment of its pathway.

1. DCMP deaminase, EC 3.5.4.12
   DCMP + H+ + H2O <=> DUMP + Ammonium  (cytosol)
   Genes: FJOH_RS02800

2. ITP:cytidine 5'-phosphotransferase, EC 2.7.1.48
   Cytidine + ITP => CMP + H+ + IDP  (cytosol)
   Genes: udk

3. Pyruvate kinase(5), EC 2.7.1.40
   H+ + IDP + Phosphoenolpyruvate => ITP + Pyruvate  (cytosol)
   Genes: pyk

4. Uridine kinase (ITP:Uridine), EC 2.7.1.48
   ITP + Uridine => H+ + IDP + UMP  (cytosol)
   Genes: udk

Subsystem: Pyrimidine metabolism